Glycolysis in Verruconis gallopava

Class: Carbohydrate degradation. Proteins placed by automatic annotation (unreviewed entries).

Sub-pathway: D-glyceraldehyde 3-phosphate and glycerone phosphate from D-glucose
Step 1 of 4: hexokinase (EC 2.7.1.1). Genes: PV09_03518 (A0A0D2AGF5)
  a D-hexose + ATP = a D-hexose 6-phosphate + ADP + H(+) [RHEA:22740]
  D-fructose + ATP = D-fructose 6-phosphate + ADP + H(+) [RHEA:16125]
Step 2 of 4: glucose-6-phosphate isomerase (EC 5.3.1.9). Genes: pgi (PV09_03261, A0A0D1XTM5)
  alpha-D-glucose 6-phosphate = beta-D-fructose 6-phosphate [RHEA:11816]
Step 3 of 4: 6-phosphofructokinase (EC 2.7.1.11). Genes: PV09_01286 (A0A0D2AP87)
  beta-D-fructose 6-phosphate + ATP = beta-D-fructose 1,6-bisphosphate + ADP + H(+) [RHEA:16109]
Step 4 of 4: fructose-bisphosphate aldolase (EC 4.1.2.13). Genes: PV09_01303 (A0A0D1Y001), PV09_09676 (A0A0D1YCY6), PV09_00053 (A0A0D2AQZ3)
  beta-D-fructose 1,6-bisphosphate = D-glyceraldehyde 3-phosphate + dihydroxyacetone phosphate [RHEA:14729]

Sub-pathway: D-glyceraldehyde 3-phosphate from glycerone phosphate
Step 1 of 1: triose-phosphate isomerase (EC 5.3.1.1). Genes: PV09_03229 (A0A0D2AHN5), PV09_08390 (A0A0D2ALR7)
  D-glyceraldehyde 3-phosphate = dihydroxyacetone phosphate [RHEA:18585]

Sub-pathway: pyruvate from D-glyceraldehyde 3-phosphate
Step 1 of 5: glyceraldehyde-3-phosphate dehydrogenase (phosphorylating) (EC 1.2.1.12); glyceraldehyde-3-phosphate dehydrogenase (NAD(P)(+)) (phosphorylating) (EC 1.2.1.59). Genes: PV09_09558 (A0A0D1ZW21)
  D-glyceraldehyde 3-phosphate + phosphate + NAD(+) = (2R)-3-phospho-glyceroyl phosphate + NADH + H(+) [RHEA:10300]
Step 3 of 5: phosphoglycerate mutase (2,3-diphosphoglycerate-dependent) (EC 5.4.2.11); phosphoglycerate mutase (2,3-diphosphoglycerate-independent) (EC 5.4.2.12). Genes: PV09_08070 (A0A0D2A115)
  (2R)-2-phosphoglycerate = (2R)-3-phosphoglycerate [RHEA:15901]
Step 4 of 5: phosphopyruvate hydratase (EC 4.2.1.11). Genes: PV09_06885 (A0A0D1YLJ4), PV09_05461 (A0A0D2A9G6)
  (2R)-2-phosphoglycerate = phosphoenolpyruvate + H2O [RHEA:10164]
Step 5 of 5: pyruvate kinase (EC 2.7.1.40). Genes: PV09_07004 (A0A0D1XH52)
  pyruvate + ATP = phosphoenolpyruvate + ADP + H(+) [RHEA:18157]

Not placed at a step:
Other members. Genes: PV09_01000 (A0A0D1Z531), PV09_08712 (A0A0D1ZZ03)
